EMBL GEMs Thalassomonas actiniarum A5K 106: Glycine and Serine Metabolism
Organism: Thalassomonas actiniarum A5K 106
9 reactions and 15 genes.
The model file names no subsystems; reactions are grouped by the subsystem or pathway that their identifiers have in BiGG, VMH, KEGG or MetaCyc, so a group may be only a fragment of its pathway.

1. D-serine dehydrogenase
   NADP+ + D-Serine <=> 2-Aminomalonate semialdehyde + H+ + NADPH  (cytosol)
   Genes: WP_044832339.1

2. L-serine dehydrogenase, EC 1.1.1.276
   NADP+ + L-Serine <=> 2-Aminomalonate semialdehyde + H+ + NADPH  (cytosol)
   Genes: WP_044832339.1 or WP_044833311.1

3. Phosphoglycerate dehydrogenase, EC 1.1.1.95
   3-Phospho-D-glycerate + NAD+ => 3-Phosphohydroxypyruvate + H+ + NADH  (cytosol)
   Genes: WP_044830718.1

4. Phosphoserine transaminase, EC 2.6.1.52
   3-Phosphohydroxypyruvate + L-Glutamate => 2-Oxoglutarate + O-Phospho-L-serine  (cytosol)
   Genes: WP_044834812.1

5. Phosphoserine phosphatase (L-serine), EC 3.1.3.3
   H2O + O-Phospho-L-serine => Phosphate + L-Serine  (cytosol)
   Genes: WP_044833795.1 or WP_044834265.1 or WP_084692855.1 or WP_084692900.1

6. Glycine hydroxymethyltransferase, reversible, EC 2.1.2.1
   L-Serine + 5,6,7,8-Tetrahydrofolate <=> Glycine + H2O + 5,10-Methylenetetrahydrofolate  (cytosol)
   Genes: WP_044833638.1

7. Glycine C-acetyltransferase, EC 2.3.1.37
   Acetyl-CoA + Glycine <=> L-2-Amino-3-oxobutanoate + CoA  (cytosol)
   Genes: WP_044834313.1 or WP_053042823.1

8. L-serine deaminase, EC 4.3.1.19
   L-Serine => Ammonium + Pyruvate  (cytosol)
   Genes: WP_044833666.1 or WP_044833919.1 or WP_044834350.1

9. L-threonine dehydrogenase, EC 1.1.1.103
   NAD+ + L-Threonine => L-2-Amino-3-oxobutanoate + H+ + NADH  (cytosol)
   Genes: WP_044834312.1

Genes: WP_044832339.1, WP_044833638.1, WP_044834313.1, WP_053042823.1, WP_044833311.1, WP_044830718.1, WP_044834812.1, WP_044833795.1, WP_044834265.1, WP_084692855.1, WP_084692900.1, WP_044833666.1, WP_044833919.1, WP_044834350.1, WP_044834312.1